Pentose phosphate pathway - Qipengyuania flava
KEGG pathway efv00030
Organism: Qipengyuania flava (Prokaryotes > Bacteria > Alphaproteobacteria > Qipengyuania)
Genes are placed on KEGG's reference pathway by orthology. The organism may not use every step.
Class: Metabolism > Carbohydrate metabolism

Pentose phosphate pathway, non-oxidative phase, fructose-6P => ribose-5P (module M00007, complete in this genome)
1. D-Fructose 6-phosphate + D-Glyceraldehyde 3-phosphate <=> D-Erythrose 4-phosphate + D-Xylulose 5-phosphate (R01067, EC 2.2.1.1). Catalysed by transketolase: tkt (CHH26_09220).
2. D-Erythrose 4-phosphate + D-Fructose 6-phosphate <=> Sedoheptulose 7-phosphate + D-Glyceraldehyde 3-phosphate. Sedoheptulose 7-phosphate + D-Glyceraldehyde 3-phosphate <=> D-Erythrose 4-phosphate + D-Fructose 6-phosphate (R08575, EC 2.2.1.2). Catalysed by transaldolase: fsa (CHH26_05620).
3. Sedoheptulose 7-phosphate + D-Glyceraldehyde 3-phosphate <=> D-Ribose 5-phosphate + D-Xylulose 5-phosphate (R01641, EC 2.2.1.1). Catalysed by transketolase: tkt.
4. D-Xylulose 5-phosphate <=> D-Ribulose 5-phosphate. D-Ribulose 5-phosphate <=> D-Xylulose 5-phosphate (R01529, EC 5.1.3.1). Catalysed by ribulose-phosphate 3-epimerase: CHH26_00635.
5. D-Ribulose 5-phosphate <=> D-Ribose 5-phosphate. D-Ribose 5-phosphate <=> D-Ribulose 5-phosphate (R01056, EC 5.3.1.6). Catalysed by ribose 5-phosphate isomerase B: rpiB (CHH26_08760).

Entner-Doudoroff pathway, glucose-6P => glyceraldehyde-3P + pyruvate (module M00008, complete in this genome)
1. beta-D-Glucose 6-phosphate => D-Glucono-1,5-lactone 6-phosphate. beta-D-Glucose 6-phosphate + NADP+ <=> D-Glucono-1,5-lactone 6-phosphate + NADPH + H+ (R02736, EC 1.1.1.363, 1.1.1.49). Catalysed by glucose-6-phosphate 1-dehydrogenase: zwf (CHH26_13205).
2. D-Glucono-1,5-lactone 6-phosphate => 6-Phospho-D-gluconate. D-Glucono-1,5-lactone 6-phosphate + H2O <=> 6-Phospho-D-gluconate (R02035, EC 3.1.1.31). Catalysed by 6-phosphogluconolactonase: CHH26_13560.
3. 6-Phospho-D-gluconate => 2-Dehydro-3-deoxy-6-phospho-D-gluconate. 6-Phospho-D-gluconate <=> 2-Dehydro-3-deoxy-6-phospho-D-gluconate + H2O (R02036, EC 4.2.1.12). Catalysed by phosphogluconate dehydratase: CHH26_13210.
4. 2-Dehydro-3-deoxy-6-phospho-D-gluconate <=> D-Glyceraldehyde 3-phosphate + Pyruvate (R05605, EC 4.1.2.14). Catalysed by 2-dehydro-3-deoxyphosphogluconate aldolase / (4S)-4-hydroxy-2-oxoglutarate aldolase: CHH26_13220.

Pentose phosphate pathway (Pentose phosphate cycle) (module M00004, partly present)
1. beta-D-Glucose 6-phosphate => D-Glucono-1,5-lactone 6-phosphate. Reaction R02736 (zwf), as in step 1 of module M00008. Alternatively: beta-D-Glucose 6-phosphate + NAD+ <=> D-Glucono-1,5-lactone 6-phosphate + NADH + H+ (R10907, EC 1.1.1.363). Catalysed by glucose-6-phosphate 1-dehydrogenase: zwf.
2. D-Glucono-1,5-lactone 6-phosphate => 6-Phospho-D-gluconate. Reaction R02035 (CHH26_13560), as in step 2 of module M00008.
3. 6-Phospho-D-gluconate => D-Ribulose 5-phosphate. Reaction R01528 or R10221. No gene is listed for this step.
4. D-Ribulose 5-phosphate <=> D-Xylulose 5-phosphate. Reaction R01529 (CHH26_00635), as in step 4 of module M00007.
5. From the product of step 3: D-Ribulose 5-phosphate <=> D-Ribose 5-phosphate. Reaction R01056 (rpiB), as in step 5 of module M00007.
6. D-Ribose 5-phosphate + D-Xylulose 5-phosphate <=> Sedoheptulose 7-phosphate + D-Glyceraldehyde 3-phosphate. Reaction R01641 (tkt), as in step 3 of module M00007.
7. Sedoheptulose 7-phosphate + D-Glyceraldehyde 3-phosphate <=> D-Erythrose 4-phosphate + D-Fructose 6-phosphate. Reaction R08575 (fsa), as in step 2 of module M00007.
8. D-Erythrose 4-phosphate + D-Xylulose 5-phosphate <=> D-Fructose 6-phosphate + D-Glyceraldehyde 3-phosphate. Reaction R01067 (tkt), as in step 1 of module M00007.
9. D-Fructose 6-phosphate <=> alpha-D-Glucose 6-phosphate. alpha-D-Glucose 6-phosphate <=> D-Fructose 6-phosphate (R13199, EC 5.3.1.9). Catalysed by glucose-6-phosphate isomerase: CHH26_06070.
10. alpha-D-Glucose 6-phosphate <=> beta-D-Glucose 6-phosphate (R02739, EC 5.3.1.9). Catalysed by glucose-6-phosphate isomerase: CHH26_06070.

Further reactions
* D-Fructose 1,6-bisphosphate <=> D-Glyceraldehyde 3-phosphate. D-Fructose 1,6-bisphosphate <=> Glycerone phosphate + D-Glyceraldehyde 3-phosphate (R01068, EC 4.1.2.13). Catalysed by fructose-bisphosphate aldolase, class I: CHH26_09185.
* D-Ribose 5-phosphate <=> 5-Phospho-alpha-D-ribose 1-diphosphate. ATP + D-Ribose 5-phosphate <=> AMP + 5-Phospho-alpha-D-ribose 1-diphosphate (R01049, EC 2.7.6.1). Catalysed by ribose-phosphate pyrophosphokinase: CHH26_01665.
* 2-Dehydro-3-deoxy-D-gluconate => 2-Dehydro-3-deoxy-6-phospho-D-gluconate. ATP + 2-Dehydro-3-deoxy-D-gluconate <=> ADP + 2-Dehydro-3-deoxy-6-phospho-D-gluconate (R01541, EC 2.7.1.45). Catalysed by 2-dehydro-3-deoxygluconokinase: CHH26_14110, CHH26_04245.
* D-Fructose 1,6-bisphosphate => D-Fructose 6-phosphate. D-Fructose 1,6-bisphosphate + H2O <=> D-Fructose 6-phosphate + Orthophosphate (R00762, EC 3.1.3.11). Catalysed by fructose-1,6-bisphosphatase II / sedoheptulose-1,7-bisphosphatase: glpX (CHH26_01660).
* alpha-D-Glucose 6-phosphate <=> beta-D-Fructose 6-phosphate (R02740, EC 5.3.1.9). Catalysed by glucose-6-phosphate isomerase: CHH26_06070.

Modules complete in this genome
* PRPP biosynthesis, ribose-5P => PRPP (M00005)
* Pentose phosphate pathway, non-oxidative phase, fructose-6P => ribose-5P (M00007)
* Entner-Doudoroff pathway, glucose-6P => glyceraldehyde-3P + pyruvate (M00008)
